One subsystem of Path2Models BMID000000141038, a genome-scale metabolic model of Frankia symbiont subsp. Datisca glomerata: 1 reaction and 9 genes.
The model assigns no subsystems; reactions are grouped by the KEGG pathway of their KEGG reaction, so a group may be only a fragment of its pathway. Arrows are two-way because the pipeline did not curate directions.

reaction | equation | compartment | EC | gene rule | PMID
Acetyl-CoA:carbon-dioxide ligase (ADP-forming) | H(+) + malonyl-CoA(5-) + ADP + phosphate <-> acetyl-CoA(4-) + ATP + bicarbonate | intracellular | 6.4.1.2 | FsymDg_0779 or FsymDg_2339 or FsymDg_2340 or FsymDg_2772 or FsymDg_2773 or FsymDg_2891 or FsymDg_2892 or FsymDg_2893 or FsymDg_1027 | -

Genes: FsymDg_0779, FsymDg_2339, FsymDg_2340, FsymDg_2772, FsymDg_2773, FsymDg_2891, FsymDg_2892, FsymDg_2893, FsymDg_1027

Subsystem: Tetracycline biosynthesis